Organism: Schrenkiella parvula
Source: MapMan bin assignment (PLAZA 5.0)

Genes assigned to this bin (1):
- Sp1g25790

MapMan bin: RNA biosynthesis > DNA-dependent RNA polymerase (Pol) complexes > Pol I catalytic components > subunit 2
Identifier: 15.1.1.2
Parent bin: RNA biosynthesis > DNA-dependent RNA polymerase (Pol) complexes > Pol I catalytic components
